Glycine, serine and threonine metabolism - Wigglesworthia glossinidia endosymbiont of Glossina morsitans morsitan
KEGG pathway wgl00260
Organism: Wigglesworthia glossinidia endosymbiont of Glossina morsitans morsitan (Prokaryotes > Bacteria > Enterobacteria > Wigglesworthia)
Genes are placed on KEGG's reference pathway by orthology. The organism may not use every step.
Class: Metabolism > Amino acid metabolism

Threonine biosynthesis, aspartate => homoserine => threonine (module M00018, partly present)
Step 1: L-Aspartate => 4-Phospho-L-aspartate. ATP + L-Aspartate <=> ADP + 4-Phospho-L-aspartate (R00480, EC 2.7.2.4). Catalysed by bifunctional aspartokinase / homoserine dehydrogenase 1: thrA (WIGMOR_0153).
Step 2: 4-Phospho-L-aspartate => L-Aspartate 4-semialdehyde. L-Aspartate 4-semialdehyde + Orthophosphate + NADP+ <=> 4-Phospho-L-aspartate + NADPH + H+ (R02291, EC 1.2.1.11). Catalysed by aspartate-semialdehyde dehydrogenase: asd (WIGMOR_0317).
Step 3: L-Aspartate 4-semialdehyde <=> L-Homoserine. L-Homoserine + NAD+ <=> L-Aspartate 4-semialdehyde + NADH + H+ (R01773, EC 1.1.1.3). Catalysed by bifunctional aspartokinase / homoserine dehydrogenase 1: thrA. Alternatively: L-Homoserine + NADP+ <=> L-Aspartate 4-semialdehyde + NADPH + H+ (R01775, EC 1.1.1.3). Catalysed by bifunctional aspartokinase / homoserine dehydrogenase 1: thrA.
Step 4: L-Homoserine => O-Phospho-L-homoserine. Reaction R01771. No gene is listed for this step.
Step 5: O-Phospho-L-homoserine => L-Threonine. Reaction R01466. No gene is listed for this step.

Further reactions
- Glycine <=> L-Serine. 5,10-Methylenetetrahydrofolate + Glycine + H2O <=> Tetrahydrofolate + L-Serine (R00945, EC 2.1.2.1). Catalysed by glycine hydroxymethyltransferase: glyA (WIGMOR_0256).
- 3-Phosphonooxypyruvate <=> O-Phospho-L-serine. O-Phospho-L-serine + 2-Oxoglutarate <=> 3-Phosphonooxypyruvate + L-Glutamate (R04173, EC 2.6.1.52). Catalysed by phosphoserine aminotransferase: serC (WIGMOR_0271).
- Dihydrolipoylprotein => Lipoylprotein. Dihydrolipoylprotein + NAD+ <=> Lipoylprotein + NADH + H+ (R03815, EC 1.8.1.4). Catalysed by dihydrolipoyl dehydrogenase: lpd (WIGMOR_0449).
- 2-Phospho-D-glycerate <=> 3-Phospho-D-glycerate (R01518, EC 5.4.2.11). Catalysed by 2,3-bisphosphoglycerate-dependent phosphoglycerate mutase: gpmA (WIGMOR_0568).
